Organism: Kushneria marisflavi SW32, genome GCF_002157205.1 (Gammaproteobacteria); 3 of 6 orthologous groups of one pathway present.

- PpsA, Phosphoenolpyruvate synthase/pyruvate phosphate dikinase (COG0574; EC 2.7.9.1;EC 2.7.9.2): B9H00_RS09945 (WP_086900526.1, 818 aa)
  pyruvate + phosphate + ATP = phosphoenolpyruvate + AMP + diphosphate + H(+); pyruvate + ATP + H2O = phosphoenolpyruvate + AMP + phosphate + 2 H(+)
- PckA, Phosphoenolpyruvate carboxykinase, ATP-dependent (COG1866; EC 4.1.1.49): B9H00_RS13695 (WP_236944288.1, 512 aa)
  oxaloacetate + ATP = phosphoenolpyruvate + ADP + CO2
- SuhB, Archaeal fructose-1,6-bisphosphatase (COG0483; EC 3.1.3.11): B9H00_RS00010 (WP_086898918.1, 271 aa), B9H00_RS04815 (WP_086899686.1, 268 aa), B9H00_RS09180 (WP_086900392.1, 277 aa)
  beta-D-fructose 1,6-bisphosphate + H2O = beta-D-fructose 6-phosphate + phosphate
Not found in this genome: PckG (COG1274), Fbp (COG0158), FbpC (COG3855)

Pathway or system: Gluconeogenesis.
